Glycerol degradation via glycerol kinase pathway in Anaerococcus lactolyticus ATCC 51172

Class: Polyol metabolism. Proteins placed by automatic annotation (unreviewed entries).

Sub-pathway: sn-glycerol 3-phosphate from glycerol
Step 1 of 1: glycerol kinase (EC 2.7.1.30). Genes: glpK (HMPREF0072_1613, C2BGZ3)
  glycerol + ATP = sn-glycerol 3-phosphate + ADP + H(+) [RHEA:21644]
